A KEGG organism pathway
Organism: Leuresthes tenuis (California grunion) (Eukaryotes > Animals > Fishes > other Teleostei)
Derived from the reference map by orthology, which does not show that the pathway is active here.
Only part of this genome's gene assignments is listed here.

[Reaction sequence 1]
1) Acyl-CoA + Acetyl-CoA => 3-Oxoacyl-CoA. Acyl-CoA + Acetyl-CoA <=> CoA + 3-Oxoacyl-CoA (R00391, EC 2.3.1.16). Catalysed by acetyl-CoA acyltransferase 2: acaa2 (140309653).
2) 3-Oxoacyl-CoA <=> (3S)-3-Hydroxyacyl-CoA. (3S)-3-Hydroxyacyl-CoA + NAD+ <=> 3-Oxoacyl-CoA + NADH + H+ (R01778, EC 1.1.1.211, 1.1.1.35). Catalysed by 3-hydroxyacyl-CoA dehydrogenase: hadh (140305925); enoyl-CoA hydratase / long-chain 3-hydroxyacyl-CoA dehydrogenase: hadhab (140270790).
3) (3S)-3-Hydroxyacyl-CoA <=> trans-2,3-Dehydroacyl-CoA. (3S)-3-Hydroxyacyl-CoA <=> trans-2,3-Dehydroacyl-CoA + H2O (R02685, EC 4.2.1.17). Catalysed by enoyl-CoA hydratase: echs1 (140313107); enoyl-CoA hydratase / long-chain 3-hydroxyacyl-CoA dehydrogenase: hadhab.
4) trans-2,3-Dehydroacyl-CoA => Acyl-CoA. Acyl-CoA + NADP+ <=> trans-2,3-Dehydroacyl-CoA + NADPH + H+ (R07162, EC 1.3.1.38). Catalysed by mitochondrial enoyl-[acyl-carrier protein] reductase / trans-2-enoyl-CoA reductase: mecr (140315655).
5) From the substrate of step 1: Butanoyl-CoA + Acetyl-CoA => 3-Oxohexanoyl-CoA. Acetyl-CoA + Butanoyl-CoA <=> CoA + 3-Oxohexanoyl-CoA (R01177, EC 2.3.1.16). Catalysed by acetyl-CoA acyltransferase 2: acaa2.
6) 3-Oxohexanoyl-CoA <=> (S)-Hydroxyhexanoyl-CoA. (S)-Hydroxyhexanoyl-CoA + NAD+ <=> 3-Oxohexanoyl-CoA + NADH + H+ (R04748, EC 1.1.1.211, 1.1.1.35). Catalysed by 3-hydroxyacyl-CoA dehydrogenase: hadh; enoyl-CoA hydratase / long-chain 3-hydroxyacyl-CoA dehydrogenase: hadhab.
7) (S)-Hydroxyhexanoyl-CoA <=> trans-Hex-2-enoyl-CoA. (S)-Hydroxyhexanoyl-CoA <=> trans-Hex-2-enoyl-CoA + H2O (R04749, EC 4.2.1.17). Catalysed by enoyl-CoA hydratase: echs1; enoyl-CoA hydratase / long-chain 3-hydroxyacyl-CoA dehydrogenase: hadhab.
8) trans-Hex-2-enoyl-CoA => Hexanoyl-CoA. trans-Hex-2-enoyl-CoA + NADPH + H+ <=> Hexanoyl-CoA + NADP+ (R06985, EC 1.3.1.38). Catalysed by mitochondrial enoyl-[acyl-carrier protein] reductase / trans-2-enoyl-CoA reductase: mecr.
9) Hexanoyl-CoA + Acetyl-CoA => 3-Oxooctanoyl-CoA. Hexanoyl-CoA + Acetyl-CoA <=> CoA + 3-Oxooctanoyl-CoA (R04747, EC 2.3.1.16). Catalysed by acetyl-CoA acyltransferase 2: acaa2.
10) 3-Oxooctanoyl-CoA <=> (S)-3-Hydroxyoctanoyl-CoA. (S)-3-Hydroxyoctanoyl-CoA + NAD+ <=> 3-Oxooctanoyl-CoA + NADH + H+ (R04745, EC 1.1.1.211, 1.1.1.35). Catalysed by 3-hydroxyacyl-CoA dehydrogenase: hadh; enoyl-CoA hydratase / long-chain 3-hydroxyacyl-CoA dehydrogenase: hadhab.
11) (S)-3-Hydroxyoctanoyl-CoA <=> trans-Oct-2-enoyl-CoA. (S)-3-Hydroxyoctanoyl-CoA <=> trans-Oct-2-enoyl-CoA + H2O (R04746, EC 4.2.1.17). Catalysed by enoyl-CoA hydratase: echs1; enoyl-CoA hydratase / long-chain 3-hydroxyacyl-CoA dehydrogenase: hadhab.
12) trans-Oct-2-enoyl-CoA => Octanoyl-CoA. Octanoyl-CoA + NADP+ <=> trans-Oct-2-enoyl-CoA + NADPH + H+ (R03776, EC 1.3.1.38). Catalysed by mitochondrial enoyl-[acyl-carrier protein] reductase / trans-2-enoyl-CoA reductase: mecr.
13) Octanoyl-CoA + Acetyl-CoA => 3-Oxodecanoyl-CoA. Octanoyl-CoA + Acetyl-CoA <=> CoA + 3-Oxodecanoyl-CoA (R03778, EC 2.3.1.16). Catalysed by acetyl-CoA acyltransferase 2: acaa2.
14) 3-Oxodecanoyl-CoA <=> (S)-Hydroxydecanoyl-CoA. (S)-Hydroxydecanoyl-CoA + NAD+ <=> 3-Oxodecanoyl-CoA + NADH + H+ (R04743, EC 1.1.1.211, 1.1.1.35). Catalysed by 3-hydroxyacyl-CoA dehydrogenase: hadh; enoyl-CoA hydratase / long-chain 3-hydroxyacyl-CoA dehydrogenase: hadhab.
15) (S)-Hydroxydecanoyl-CoA <=> trans-Dec-2-enoyl-CoA. (S)-Hydroxydecanoyl-CoA <=> trans-Dec-2-enoyl-CoA + H2O (R04744, EC 4.2.1.17). Catalysed by enoyl-CoA hydratase: echs1; enoyl-CoA hydratase / long-chain 3-hydroxyacyl-CoA dehydrogenase: hadhab.
16) trans-Dec-2-enoyl-CoA => Decanoyl-CoA. Decanoyl-CoA + NADP+ <=> trans-Dec-2-enoyl-CoA + NADPH + H+ (R04753, EC 1.3.1.38). Catalysed by mitochondrial enoyl-[acyl-carrier protein] reductase / trans-2-enoyl-CoA reductase: mecr.
17) Decanoyl-CoA + Acetyl-CoA => 3-Oxododecanoyl-CoA. Decanoyl-CoA + Acetyl-CoA <=> CoA + 3-Oxododecanoyl-CoA (R04742, EC 2.3.1.16). Catalysed by acetyl-CoA acyltransferase 2: acaa2.
18) 3-Oxododecanoyl-CoA <=> (S)-3-Hydroxydodecanoyl-CoA. (S)-3-Hydroxydodecanoyl-CoA + NAD+ <=> 3-Oxododecanoyl-CoA + NADH + H+ (R04741, EC 1.1.1.211, 1.1.1.35). Catalysed by 3-hydroxyacyl-CoA dehydrogenase: hadh; enoyl-CoA hydratase / long-chain 3-hydroxyacyl-CoA dehydrogenase: hadhab.
19) (S)-3-Hydroxydodecanoyl-CoA <=> 2-trans-Dodecenoyl-CoA. (S)-3-Hydroxydodecanoyl-CoA <=> 2-trans-Dodecenoyl-CoA + H2O (R04170, EC 4.2.1.17). Catalysed by enoyl-CoA hydratase: echs1; enoyl-CoA hydratase / long-chain 3-hydroxyacyl-CoA dehydrogenase: hadhab.
20) 2-trans-Dodecenoyl-CoA => Lauroyl-CoA. Lauroyl-CoA + NADP+ <=> 2-trans-Dodecenoyl-CoA + NADPH + H+ (R03856, EC 1.3.1.38). Catalysed by mitochondrial enoyl-[acyl-carrier protein] reductase / trans-2-enoyl-CoA reductase: mecr.
21) Lauroyl-CoA + Acetyl-CoA => 3-Oxotetradecanoyl-CoA. Lauroyl-CoA + Acetyl-CoA <=> CoA + 3-Oxotetradecanoyl-CoA (R03858, EC 2.3.1.16). Catalysed by acetyl-CoA acyltransferase 2: acaa2.
22) 3-Oxotetradecanoyl-CoA <=> (S)-3-Hydroxytetradecanoyl-CoA. (S)-3-Hydroxytetradecanoyl-CoA + NAD+ <=> 3-Oxotetradecanoyl-CoA + NADH (R04739, EC 1.1.1.211, 1.1.1.35). Catalysed by 3-hydroxyacyl-CoA dehydrogenase: hadh; enoyl-CoA hydratase / long-chain 3-hydroxyacyl-CoA dehydrogenase: hadhab.
23) (S)-3-Hydroxytetradecanoyl-CoA <=> trans-Tetradec-2-enoyl-CoA. (S)-3-Hydroxytetradecanoyl-CoA <=> trans-Tetradec-2-enoyl-CoA + H2O (R04740, EC 4.2.1.17). Catalysed by enoyl-CoA hydratase: echs1; enoyl-CoA hydratase / long-chain 3-hydroxyacyl-CoA dehydrogenase: hadhab.
24) trans-Tetradec-2-enoyl-CoA => Tetradecanoyl-CoA. Tetradecanoyl-CoA + NADP+ <=> trans-Tetradec-2-enoyl-CoA + NADPH + H+ (R03989, EC 1.3.1.38). Catalysed by mitochondrial enoyl-[acyl-carrier protein] reductase / trans-2-enoyl-CoA reductase: mecr.
25) Tetradecanoyl-CoA + Acetyl-CoA => 3-Oxopalmitoyl-CoA. Tetradecanoyl-CoA + Acetyl-CoA <=> CoA + 3-Oxopalmitoyl-CoA (R03991, EC 2.3.1.16). Catalysed by acetyl-CoA acyltransferase 2: acaa2.
26) 3-Oxopalmitoyl-CoA <=> (S)-3-Hydroxyhexadecanoyl-CoA. (S)-3-Hydroxyhexadecanoyl-CoA + NAD+ <=> 3-Oxopalmitoyl-CoA + NADH + H+ (R04737, EC 1.1.1.211, 1.1.1.35). Catalysed by 3-hydroxyacyl-CoA dehydrogenase: hadh; enoyl-CoA hydratase / long-chain 3-hydroxyacyl-CoA dehydrogenase: hadhab.
27) (S)-3-Hydroxyhexadecanoyl-CoA <=> trans-Hexadec-2-enoyl-CoA. (S)-3-Hydroxyhexadecanoyl-CoA <=> trans-Hexadec-2-enoyl-CoA + H2O (R04738, EC 4.2.1.17). Catalysed by enoyl-CoA hydratase: echs1; enoyl-CoA hydratase / long-chain 3-hydroxyacyl-CoA dehydrogenase: hadhab.
28) trans-Hexadec-2-enoyl-CoA => Palmitoyl-CoA. Palmitoyl-CoA + NADP+ <=> trans-Hexadec-2-enoyl-CoA + NADPH + H+ (R01278, EC 1.3.1.38). Catalysed by mitochondrial enoyl-[acyl-carrier protein] reductase / trans-2-enoyl-CoA reductase: mecr.

[Further reactions]
* Palmitoyl-CoA => Hexadecanoic acid. Palmitoyl-CoA + H2O <=> CoA + Hexadecanoic acid (R01274, EC 3.1.2.2, 3.1.2.22). Catalysed by palmitoyl-protein thioesterase: ppt2b (140274975), ppt1 (140275691), 140315932; acyl-coenzyme A thioesterase 7: acot7 (140271132).
* Malonyl-CoA + Very-long-chain acyl-CoA => Very-long-chain 3-oxoacyl-CoA. Very-long-chain acyl-CoA + Malonyl-CoA <=> Very-long-chain 3-oxoacyl-CoA + CO2 + CoA (R10825, EC 2.3.1.199). Catalysed by elongation of very long chain fatty acids protein 5: elovl5 (140313128); elongation of very long chain fatty acids protein 4: elovl4b (140266980), elovl8a (140268210), elovl8b (140312030), elovl4a (140316738); elongation of very long chain fatty acids protein 7: elovl7a (140309766).
* Very-long-chain 3-oxoacyl-CoA => Very-long-chain (3R)-3-hydroxyacyl-CoA. Very-long-chain (3R)-3-hydroxyacyl-CoA + NADP+ <=> Very-long-chain 3-oxoacyl-CoA + NADPH + H+ (R10826, EC 1.1.1.330). Catalysed by 17beta-estradiol 17-dehydrogenase / very-long-chain 3-oxoacyl-CoA reductase: hsd20b2 (140279445), hsd17b12b (140301520), hsd17b12a (140307449).
* Very-long-chain (3R)-3-hydroxyacyl-CoA => Very-long-chain trans-2,3-dehydroacyl-CoA. Very-long-chain (3R)-3-hydroxyacyl-CoA <=> Very-long-chain trans-2,3-dehydroacyl-CoA + H2O (R10827, EC 4.2.1.134). Catalysed by very-long-chain (3R)-3-hydroxyacyl-CoA dehydratase: hacd4 (140281480), hacd1 (140284817), 140301497, hacd3 (140307151), hacd2 (140319733).
* Very-long-chain trans-2,3-dehydroacyl-CoA => Long-chain acyl-CoA. Very-long-chain acyl-CoA + NADP+ <=> Very-long-chain trans-2,3-dehydroacyl-CoA + NADPH + H+ (R10828, EC 1.3.1.93). Catalysed by very-long-chain enoyl-CoA reductase: 140273406, tecrl2a (140284360), tecrb (140305554).
* Long-chain acyl-CoA => Long-chain fatty acid. Long-chain acyl-CoA + H2O <=> Long-chain fatty acid + CoA (R09450, EC 3.1.2.2). Catalysed by acyl-coenzyme A thioesterase 7: acot7; acyl-coenzyme A thioesterase MBLAC2: mblac2 (140310028).

The pathway described above: Fatty acid elongation - Leuresthes tenuis (California grunion)
KEGG pathway ltu00062
Class: Metabolism > Lipid metabolism

[Modules complete in this genome]
* Fatty acid elongation in endoplasmic reticulum (M00415)
* Fatty acid elongation in mitochondria (M00085)
